Organism: Micromonospora avicenniae. Proteins placed by automatic annotation (unreviewed entries).

Sub-pathway: menaquinol from 1,4-dihydroxy-2-naphthoate
Step 2 of 2: demethylmenaquinone methyltransferase (EC 2.1.1.163). Genes: menG (SAMN05444858_103422, A0A1N6UNM7), menG (SAMN05444858_14610, A0A1N7FS25)
  a 2-demethylmenaquinol + S-adenosyl-L-methionine = a menaquinol + S-adenosyl-L-homocysteine + H(+) [RHEA:42640]

Not placed at a step:
Member: futalosine hydrolase (EC 3.2.2.26). Genes: mqnB (SAMN05444858_107203, A0A1N6Z6V0)
  futalosine + H2O = dehypoxanthine futalosine + hypoxanthine [RHEA:25904]
Member: aminodeoxyfutalosine synthase (EC 2.5.1.120). Genes: mqnE (SAMN05444858_103394, A0A1N6UK86)
  3-[(1-carboxyvinyl)-oxy]benzoate + S-adenosyl-L-methionine + H2O = 6-amino-6-deoxyfutalosine + hydrogencarbonate + L-methionine + H(+) [RHEA:33075]
Member: cyclic dehypoxanthinyl futalosine synthase (EC 1.21.98.1). Genes: mqnC (SAMN05444858_103420, A0A1N6UNH8)
  dehypoxanthine futalosine + S-adenosyl-L-methionine = cyclic dehypoxanthinylfutalosinate + 5'-deoxyadenosine + L-methionine + H(+) [RHEA:33083]
Member: 5,8-dihydroxy-2-naphthoate synthase (EC 4.1.99.29). Genes: mqnD (SAMN05444858_107205, A0A1N6Z751)
  cyclic dehypoxanthinylfutalosinate = 1,4-dihydroxy-6-naphthoate + dihydroxyacetone [RHEA:33087]
Member: chorismate dehydratase (EC 4.2.1.151). Genes: mqnA (SAMN05444858_103410, A0A1N6ULN0)
  chorismate = 3-[(1-carboxyvinyl)-oxy]benzoate + H2O [RHEA:40051]

Pathway: menaquinone biosynthesis (quinol/quinone metabolism) in Micromonospora avicenniae.
